Aminosugar metabolism in Neofamilia massiliensis DSM 100639
Subsystem of AGORA2 Neofamilia massiliensis DSM 100639, a genome-scale metabolic model of Neofamilia massiliensis DSM 100639, version 2.01. It holds 9 reactions and 6 genes.
Reactions are grouped by the subsystem they have in other AGORA2 strains.

- N-Acetyl-D-glucosamine 1-phosphate + H+ + UTP -> Diphosphate + UDP-N-acetyl-alpha-D-glucosamine(2-) in the cytoplasm. UDP-N-Acetylglucosamine Diphosphorylase (EC 2.7.7.23), encoded by BN2667_RS02980 and BN2667_RS02980.
- UDP-N-acetyl-alpha-D-glucosamine(2-) <-> UDP-N-acetyl-D-mannosamine in the cytoplasm. UDP-N-acetylglucosamine 2-epimerase (EC 5.1.3.14), encoded by BN2667_RS01070.
- UDP-N-acetyl-D-mannosamine + Undecaprenyl diphospho N-acetyl-glucosamine <-> N-Acetyl-beta-D-mannosaminyl-1,4-N-acetyl-D- glucosaminyldiphosphoundecaprenol + H+ + UDP in the cytoplasm. beta-1,4-N-acetylmannosaminyltransferase (EC 2.4.1.187), encoded by BN2667_RS01340.
- H2O + UDP-N-acetyl-alpha-D-glucosamine(2-) <-> N-acetyl-D-mannosamine + H+ + UDP in the cytoplasm. UDP-N-acetyl-D-glucosamine 2-epimerase (Hydrolysis) (EC 3.2.1.183, 5.1.3.14, 5.1.3.7), encoded by BN2667_RS01070.
- UDP-N-acetyl-alpha-D-glucosamine(2-) <-> UDP-N-acetyl-D-galactosamine(2-) in the cytoplasm. UDP-N-Acetylglucosamine 4-Epimerase (EC 5.1.3.7), no gene assigned.
- (R)-3-Hydroxytetradecanoyl-[acyl-carrier protein] + UDP-N-acetyl-alpha-D-glucosamine(2-) <-> acyl carrier protein + UDP-3-O-(3-hydroxytetradecanoyl)-N-acetylglucosamine in the cytoplasm. UDP-N-acetylglucosamine acyltransferase (EC 2.3.1.129), encoded by BN2667_RS04450.
- Phosphoenolpyruvate + UDP-N-acetyl-alpha-D-glucosamine(2-) <-> phosphate + UDP-N-acetyl-3-O-(1-carboxyvinyl)-D-glucosamine in the cytoplasm. UDP-N-acetylglucosamine 1-carboxyvinyltransferase (EC 2.5.1.7), encoded by BN2667_RS05560.
- D-Glucosamine 6-phosphate + H2O -> D-Fructose 6-phosphate + Ammonium in the cytoplasm. Glucosamine-6-Phosphate Deaminase (EC 3.5.99.6), encoded by BN2667_RS06110.
- D-Fructose 6-phosphate + L-glutamine -> D-Glucosamine 6-phosphate + L-glutamate in the cytoplasm. Glutamine-Fructose-6-Phosphate Transaminase (EC 2.6.1.16), no gene assigned.